Organism: Catenibacillus scindens. Proteins placed by automatic annotation (unreviewed entries).

Sub-pathway: (S)-tetrahydrodipicolinate from L-aspartate
Step 1 of 4: aspartate kinase (EC 2.7.2.4). Genes: HNP82_001244 (A0A7W8H980), HNP82_002760 (A0A7W8M5V0)
  L-aspartate + ATP = 4-phospho-L-aspartate + ADP [RHEA:23776]
Step 3 of 4: 4-hydroxy-tetrahydrodipicolinate synthase (EC 4.3.3.7). Genes: dapA (HNP82_001521, A0A7W8H9Q4)
  L-aspartate 4-semialdehyde + pyruvate = (2S,4S)-4-hydroxy-2,3,4,5-tetrahydrodipicolinate + H2O + H(+) [RHEA:34171]
Step 4 of 4: 4-hydroxy-tetrahydrodipicolinate reductase (EC 1.17.1.8). Genes: dapB (HNP82_002870, A0A7W8M686)
  (S)-2,3,4,5-tetrahydrodipicolinate + NAD(+) + H2O = (2S,4S)-4-hydroxy-2,3,4,5-tetrahydrodipicolinate + NADH + H(+) [RHEA:35323]
  (S)-2,3,4,5-tetrahydrodipicolinate + NADP(+) + H2O = (2S,4S)-4-hydroxy-2,3,4,5-tetrahydrodipicolinate + NADPH + H(+) [RHEA:35331]

Sub-pathway: LL-2,6-diaminopimelate from (S)-tetrahydrodipicolinate (aminotransferase route)
Step 1 of 1: LL-diaminopimelate aminotransferase (EC 2.6.1.83). Genes: dapL (HNP82_000707, A0A7W8H810)
  (2S,6S)-2,6-diaminopimelate + 2-oxoglutarate = (S)-2,3,4,5-tetrahydrodipicolinate + L-glutamate + H2O + H(+) [RHEA:23988]

Sub-pathway: DL-2,6-diaminopimelate from LL-2,6-diaminopimelate
Step 1 of 1: diaminopimelate epimerase (EC 5.1.1.7). Genes: dapF (HNP82_000298, A0A7W8H7A3)
  (2S,6S)-2,6-diaminopimelate = meso-2,6-diaminopimelate [RHEA:15393]

Pathway: L-lysine biosynthesis via DAP pathway (amino-acid biosynthesis) in Catenibacillus scindens.
